Organism: Trifolium pratense
Source: MapMan bin assignment (PLAZA 5.0)

Genes assigned to this bin (2):
- TPR.G11585
- TPR.G11973

MapMan bin: Protein modification > lipidation > glycophosphatidylinositol (GPI) anchor addition > GPI pre-assembly > GPI N-acetylglucosamine transferase complex > component PIG-A
Identifier: 18.3.4.1.1.1
Parent bin: Protein modification > lipidation > glycophosphatidylinositol (GPI) anchor addition > GPI pre-assembly > GPI N-acetylglucosamine transferase complex
